Pathway: Biotin metabolism - Methanobacterium formicicum BRM9
KEGG pathway mfc00780
Organism: Methanobacterium formicicum BRM9 (Prokaryotes > Archaea > Methanobacteriota > Methanobacterium)
Derived from the reference map by orthology, which does not show that the pathway is active here.
Class: Metabolism > Metabolism of cofactors and vitamins

Biotin (vitamin H or vitamin B7) is the essential cofactor of biotin-dependent carboxylases, such as pyruvate carboxylase and acetyl-CoA carboxylase. Mammals cannot synthesize biotin, while in bacteria, fungi, and plants it is synthesized from pimelate thioester through different pathways. In E. coli and many organisms, pimelate thioester is derived from malonyl-ACP. The pathway starts with the methylation to malonyl-ACP methyl ester, followed by the fatty acid chain elongation cycle to form pimeloyl-ACP methyl ester, which is then demethylated to form pimeloyl-ACP. Pimeloyl-ACP is converted to biotin through the final four steps in the biotin bicyclic ring assembly, which are conserved among biotin-producing organisms. In B. subtilis, biotin is derived from pimeloyl-ACP formed by oxidative cleavage of long-chain acyl-ACPs. Some bacteria synthesize biotin from pimeloyl-CoA derived from pimelate. Biotin is covalently attached to biotin-dependent carboxylase by biotin protein ligase, also known as holocarboxylase synthase in mammals, to form an active holocarboxylase. After degradation of the biotinylated carboxylase into biocytin, it is further degraded by biotinidase to release free biotin, which is recycled in holocarboxylase synthesis. Biotin is catabolized by beta-oxidation of the valeric acid side chain or oxidation of sulfur in the heterocyclic ring.

## Reactions
  Biotin => Biotinyl-5'-AMP. ATP + Biotin <=> Diphosphate + Biotinyl-5'-AMP (R01074, EC 6.3.4.15). Catalysed by BirA family transcriptional regulator, biotin operon repressor / biotin---[acetyl-CoA-carboxylase] ligase: birA (BRM9_0411).
  Biotinyl-5'-AMP => Holo-[carboxylase]. Biotinyl-5'-AMP + Apo-[carboxylase] <=> AMP + Holo-[carboxylase] (R05145, EC 6.3.4.15). Catalysed by BirA family transcriptional regulator, biotin operon repressor / biotin---[acetyl-CoA-carboxylase] ligase: birA.
